Phytoene biosynthesis in Streptomyces lincolnensis

Class: Carotenoid biosynthesis. Proteins placed by automatic annotation (unreviewed entries).

Other members. Genes: SLINC_7197 (A0A1B1MLD7)
